Organism: Setaria viridis

Inferred computationally, by protein orthology, from the curated rice pathway; names of forms and residue numbers follow that pathway's proteins.

Steps (the source gives no order):

(1) Conversion of L-Glu to L-Asp
Inputs: L-Glu + OA
Outputs: L-Asp + 2OG
Takes place in: plastid stroma
Catalyst: aspartate aminotransferase, L-aspartate:2-oxoglutarate transaminase activity (EC 2.6.1.1)
Where:
  L-Glu = L-glutamate(1-)
  OA = oxaloacetate(2-)
  L-Asp = L-aspartate(1-)
  2OG = 2-oxoglutarate(2-)
  aspartate aminotransferase = any of LOC117856971, LOC117852372, LOC117841403, LOC117853026
Follows, from another pathway: Asparaginase

(2) Formation of L-Asn catalyzed by asparagine synthase
Inputs: L-Gln + L-Asp + ATP + H2O
Outputs: PPi + L-Glu + L-Asn + AMP
Takes place in: cytosol
Catalyst: asparagine synthetase, asparagine synthase (glutamine-hydrolyzing) activity (EC 6.3.5.4)
Where:
  L-Gln = L-glutamine zwitterion
  L-Asn = L-asparagine zwitterion
  asparagine synthetase = any of LOC117838889, LOC117839040
Follows, from another pathway: Aspartate aminotransferase

(3) Formation of L-Asn catalyzed by aspartate-ammonia ligase
Inputs: L-Asp + NH3 + ATP
Outputs: PPi + L-Asn + AMP
Takes place in: cytosol
Catalyst: LOC117838889, aspartate-ammonia ligase activity (EC 6.3.1.1)

Participating genes (6): LOC117838889, LOC117839040, LOC117841403, LOC117852372, LOC117853026, LOC117856971

Pathway: Asparagine biosynthesis
Plant Reactome R-SVI-1119553; GO: obsolete L-asparagine biosynthetic process from oxaloacetate (GO:0019266)

Parent pathway: Amino acid biosynthesis